# Ribosome - Crotalus tigris (Tiger rattlesnake)
KEGG pathway ctig03010
Organism: Crotalus tigris (Tiger rattlesnake) (Eukaryotes > Animals > Reptiles > Squamata)
Derived from the reference map by orthology, which does not show that the pathway is active here.
Class: Genetic Information Processing > Translation

[Genes]
* 120296963: 18S ribosomal RNA [K01979]
* 120298527: 18S ribosomal RNA [K01979]
* 120307423: 5S ribosomal RNA [K01981]
* 120314031: 5S ribosomal RNA [K01981]
* 120298536: 28S ribosomal RNA [K01982]
* 120298526: 5.8S ribosomal RNA [K01986]
* MRPL1 (120296752): large subunit ribosomal protein L1 [K02863]
* MRPL10 (120303550): large subunit ribosomal protein L10 [K02864]
* 120311924: large subunit ribosomal protein L10 [K02864]
* RPL10A (120298974): large subunit ribosomal protein L10Ae [K02865]
* RPL10 (120318457): large subunit ribosomal protein L10e [K02866]
* MRPL11 (120318520): large subunit ribosomal protein L11 [K02867]
* RPL11 (120316892): large subunit ribosomal protein L11e [K02868]
* RPL12 (120298878): large subunit ribosomal protein L12e [K02870]
* RPL13A (120304525): large subunit ribosomal protein L13Ae [K02872]
* RPL13 (120302488): large subunit ribosomal protein L13e [K02873]
* MRPL14 (120309614): large subunit ribosomal protein L14 [K02874]
* RPL14 (120305007): large subunit ribosomal protein L14e [K02875]
* MRPL15 (120311653): large subunit ribosomal protein L15 [K02876]
* RPL15 (120308114): large subunit ribosomal protein L15e [K02877]
* MRPL16 (120308298): large subunit ribosomal protein L16 [K02878]
* MRPL17 (120319778): large subunit ribosomal protein L17 [K02879]
* RPL17 (120317457): large subunit ribosomal protein L17e [K02880]
* MRPL18 (120314820): large subunit ribosomal protein L18 [K02881]
* RPL18A (120307416): large subunit ribosomal protein L18Ae [K02882]
* RPL18 (120304442): large subunit ribosomal protein L18e [K02883]
* RPL19 (120315166): large subunit ribosomal protein L19e [K02885]
* MRPL2 (120299606): large subunit ribosomal protein L2 [K02886]
* MRPL20 (120319012): large subunit ribosomal protein L20 [K02887]
* RPL21 (120314015): large subunit ribosomal protein L21e [K02889]
* MRPL22 (120304809): large subunit ribosomal protein L22 [K02890]
* RPL22L1 (120305741): large subunit ribosomal protein L22e [K02891]
* RPL22 (120318981): large subunit ribosomal protein L22e [K02891]
* MRPL23 (120306734): large subunit ribosomal protein L23 [K02892]
* RPL23A (120318179): large subunit ribosomal protein L23Ae [K02893]
* RPL23 (120319664): large subunit ribosomal protein L23e [K02894]
* MRPL24 (120296656): large subunit ribosomal protein L24 [K02895]
* RPL24 (120298578): large subunit ribosomal protein L24e [K02896]
* RSL24D1 (120306534): large subunit ribosomal protein L24e [K02896]
* RPL26L1 (120311994): large subunit ribosomal protein L26e [K02898]
* MRPL27 (120307754): large subunit ribosomal protein L27 [K02899]
* RPL27A (120311073): large subunit ribosomal protein L27Ae [K02900]
* RPL27 (120297988): large subunit ribosomal protein L27e [K02901]
* MRPL28 (120315612): large subunit ribosomal protein L28 [K02902]
* RPL28 (120304453): large subunit ribosomal protein L28e [K02903]
* MRPL3 (120304990): large subunit ribosomal protein L3 [K02906]
* MRPL30 (120306780): large subunit ribosomal protein L30 [K02907]
* RPL30 (120301471): large subunit ribosomal protein L30e [K02908]
* RPL31 (120313662): large subunit ribosomal protein L31e [K02910]
* RPL32 (120319522): large subunit ribosomal protein L32e [K02912]
* MRPL33 (120305352): large subunit ribosomal protein L33 [K02913]
* MRPL34 (120304304): large subunit ribosomal protein L34 [K02914]
* 120306586: large subunit ribosomal protein L34e [K02915]
* RPL34 (120308253): large subunit ribosomal protein L34e [K02915]
* MRPL35 (120302768): large subunit ribosomal protein L35 [K02916]
* RPL35A (120320317): large subunit ribosomal protein L35Ae [K02917]
* RPL35 (120298864): large subunit ribosomal protein L35e [K02918]
* RPL36 (120305992): large subunit ribosomal protein L36e [K02920]
* RPL37A (120298264): large subunit ribosomal protein L37Ae [K02921]
* RPL37 (120302838): large subunit ribosomal protein L37e [K02922]
* RPL38 (120316075): large subunit ribosomal protein L38e [K02923]
* RPL39 (120316604): large subunit ribosomal protein L39e [K02924]
* RPL3 (120304657): large subunit ribosomal protein L3e [K02925]
* 120313388: large subunit ribosomal protein L3e [K02925]
* RPL3L (120313541): large subunit ribosomal protein L3e [K02925]
* MRPL4 (120301284): large subunit ribosomal protein L4 [K02926]
* UBA52 (120310724): ubiquitin-60S ribosomal protein L40 [K02927]
* RPL36A (120302405): large subunit ribosomal protein L44e [K02929]
* RPL4 (120320141): large subunit ribosomal protein L4e [K02930]
* RPL5 (120312063): large subunit ribosomal protein L5e [K02932]
* RPL6 (120316661): large subunit ribosomal protein L6e [K02934]
* MRPL12 (120308569): large subunit ribosomal protein L7/L12 [K02935]
* RPL7A (120298854): large subunit ribosomal protein L7Ae [K02936]
* RPL7 (120302996): large subunit ribosomal protein L7e [K02937]
* MRPL9 (120317154): large subunit ribosomal protein L9 [K02939]
* RPLP0 (120303277): large subunit ribosomal protein LP0 [K02941]
* RPLP1 (120304232): large subunit ribosomal protein LP1 [K02942]
* RPLP2 (120298308): large subunit ribosomal protein LP2 [K02943]
* RPS10 (120306174): small subunit ribosomal protein S10e [K02947]
* MRPS11 (120315121): small subunit ribosomal protein S11 [K02948]
* RPS11 (120315050): small subunit ribosomal protein S11e [K02949]
* RPS12 (120299271): small subunit ribosomal protein S12e [K02951]
* RPS13 (120308491): small subunit ribosomal protein S13e [K02953]
* MRPS14 (120310291): small subunit ribosomal protein S14 [K02954]
* RPS14 (120306878): small subunit ribosomal protein S14e [K02955]
* MRPS15 (120300959): small subunit ribosomal protein S15 [K02956]
* RPS15A (120315657): small subunit ribosomal protein S15Ae [K02957]
* RPS15 (120310719): small subunit ribosomal protein S15e [K02958]
* MRPS16 (120319170): small subunit ribosomal protein S16 [K02959]
* RPS16 (120316846): small subunit ribosomal protein S16e [K02960]
* MRPS17 (120309245): small subunit ribosomal protein S17 [K02961]
* RPS17 (120306385): small subunit ribosomal protein S17e [K02962]
* 120302742: small subunit ribosomal protein S18 [K02963]
* MRPS18A (120307711): small subunit ribosomal protein S18 [K02963]
* MRPS18C (120311400): small subunit ribosomal protein S18 [K02963]
* RPS18 (120318409): small subunit ribosomal protein S18e [K02964]
* RPS19 (120311979): small subunit ribosomal protein S19e [K02966]
* MRPS2 (120317528): small subunit ribosomal protein S2 [K02967]
* RPS20 (120311674): small subunit ribosomal protein S20e [K02969]
* MRPS21 (120296659): small subunit ribosomal protein S21 [K02970]
* RPS21 (120309344): small subunit ribosomal protein S21e [K02971]
* 120297761: small subunit ribosomal protein S23e [K02973]
* RPS23 (120297762): small subunit ribosomal protein S23e [K02973]
* RPS24 (120306842): small subunit ribosomal protein S24e [K02974]
* RPS26 (120300581): small subunit ribosomal protein S26e [K02976]
* RPS27A (120308373): ubiquitin-40S ribosomal protein S27a [K02977]
* 120304600: small subunit ribosomal protein S27e [K02978]
* RPS27 (120317194): small subunit ribosomal protein S27e [K02978]
* RPS28 (120314858): small subunit ribosomal protein S28e [K02979]
* RPS2 (120313555): small subunit ribosomal protein S2e [K02981]
* FAU (120314922): small subunit ribosomal protein S30e [K02983]
* RPS3A (120309313): small subunit ribosomal protein S3Ae [K02984]
* RPS3 (120296814): small subunit ribosomal protein S3e [K02985]
* RPS4X (120313235): small subunit ribosomal protein S4e [K02987]
* MRPS5 (120297807): small subunit ribosomal protein S5 [K02988]
* RPS5 (120315914): small subunit ribosomal protein S5e [K02989]
* MRPS6 (120296773): small subunit ribosomal protein S6 [K02990]
* RPS6 (120297136): small subunit ribosomal protein S6e [K02991]
* MRPS7 (120307785): small subunit ribosomal protein S7 [K02992]
* RPS7 (120302851): small subunit ribosomal protein S7e [K02993]
* RPS8 (120297352): small subunit ribosomal protein S8e [K02995]
* MRPS9 (120301036): small subunit ribosomal protein S9 [K02996]
* RPS9 (120304486): small subunit ribosomal protein S9e [K02997]
* RPSA (120305301): small subunit ribosomal protein SAe [K02998]
* RACK1 (120315963): guanine nucleotide-binding protein subunit beta-2-like 1 protein [K14753]
* MRPL58 (120307773): peptidyl-tRNA hydrolase ICT1, mitochondrial [K15033; EC 3.1.1.29]
* AURKAIP1 (120319009): aurora kinase A-interacting protein (small subunit ribosomal protein S38) [K16830]
* MRPS22 (120308512): small subunit ribosomal protein S22 [K17401]
* MRPS23 (120301231): small subunit ribosomal protein S23 [K17402]
* MRPS24 (120299354): small subunit ribosomal protein S24 [K17403]
* MRPS25 (120317724): small subunit ribosomal protein S25 [K17404]
* MRPS26 (120319495): small subunit ribosomal protein S26 [K17405]
* MRPS27 (120297745): small subunit ribosomal protein S27 [K17406]
* 120308889: small subunit ribosomal protein S28 [K17407]
* DAP3 (120316957): small subunit ribosomal protein S29 [K17408]
* MRPS30 (120308955): small subunit ribosomal protein S30 [K17409]
* MRPS31 (120312507): small subunit ribosomal protein S31 [K17410]
* MRPS33 (120316312): small subunit ribosomal protein S33 [K17411]
* MRPS34 (120315683): small subunit ribosomal protein S34 [K17412]
* MRPS35 (120313062): small subunit ribosomal protein S35 [K17413]
* KGD4 (120303852): small subunit ribosomal protein S36 [K17414]
* MRPL37 (120297331): large subunit ribosomal protein L37 [K17418]
* MRPL38 (120301187): large subunit ribosomal protein L38 [K17419]
* MRPL39 (120314552): large subunit ribosomal protein L39 [K17420]
* MRPL41 (120298835): large subunit ribosomal protein L41 [K17422]
* MRPL42 (120314767): large subunit ribosomal protein L42 [K17423]
* MRPL43 (120316298): large subunit ribosomal protein L43 [K17424]
* MRPL44 (120311439): large subunit ribosomal protein L44 [K17425; EC 3.1.26.-]
* MRPL46 (120315239): large subunit ribosomal protein L46 [K17427]
* MRPL47 (120313486): large subunit ribosomal protein L47 [K17428]
* MRPL48 (120309334): large subunit ribosomal protein L48 [K17429]
* MRPL49 (120314921): large subunit ribosomal protein L49 [K17430]
* MRPL50 (120298421): large subunit ribosomal protein L50 [K17431]
* MRPL51 (120306054): large subunit ribosomal protein L51 [K17432]
* MRPL52 (120317986): large subunit ribosomal protein L52 [K17433]
* MRPL54 (120310718): large subunit ribosomal protein L54 [K17435]
* MRPL55 (120318049): large subunit ribosomal protein L55 [K17436]
* PTCD3 (120302632): pentatricopeptide repeat domain-containing protein 3 (small subunit ribosomal protein S39) [K17659]
